Glycine biosynthesis in Yoonia maricola

Class: Amino-acid biosynthesis. Proteins placed by automatic annotation (unreviewed entries).

Sub-pathway: glycine from L-serine
Step 1 of 1: glycine hydroxymethyltransferase (EC 2.1.2.1). Genes: glyA (BC777_2967, A0A2M8W221)
  (6R)-5,10-methylene-5,6,7,8-tetrahydrofolate + glycine + H2O = (6S)-5,6,7,8-tetrahydrofolate + L-serine [RHEA:15481]
